Organism: Rhodinocichla rosea. Proteins placed by automatic annotation (unreviewed entries).

Other members. Genes: Nsmce2 (RHOROS_R14266, A0A7K8RF42), Pias2 (RHOROS_R09754, A0A7K8RU08), Pias1 (RHOROS_R03851, A0A7K8RZ00)

Pathway: protein sumoylation (protein modification) in Rhodinocichla rosea.
